Valine, leucine and isoleucine degradation - Coriobacterium glomerans
KEGG pathway cgo00280
Organism: Coriobacterium glomerans (Prokaryotes > Bacteria > Actinomycetota > Coriobacterium)
Projected from a reference pathway through KEGG orthologs, so not all of it need apply to this organism.
Class: Metabolism > Amino acid metabolism

Reactions
- L-Leucine <=> 4-Methyl-2-oxopentanoate. L-Leucine + 2-Oxoglutarate <=> 4-Methyl-2-oxopentanoate + L-Glutamate (R01090, EC 2.6.1.42). Catalysed by branched-chain amino acid aminotransferase: Corgl_0086.
- (S)-3-Hydroxyisobutyrate <=> (S)-Methylmalonate semialdehyde. (S)-3-Hydroxyisobutyrate + NAD+ <=> (S)-Methylmalonate semialdehyde + NADH + H+ (R05066, EC 1.1.1.31). Catalysed by 3-hydroxyisobutyrate dehydrogenase: Corgl_0436.
- L-Valine <=> 3-Methyl-2-oxobutanoic acid. L-Valine + 2-Oxoglutarate <=> 3-Methyl-2-oxobutanoic acid + L-Glutamate (R01214, EC 2.6.1.42). Catalysed by branched-chain amino acid aminotransferase: Corgl_0086.
- L-Isoleucine <=> (S)-3-Methyl-2-oxopentanoic acid. L-Isoleucine + 2-Oxoglutarate <=> (S)-3-Methyl-2-oxopentanoic acid + L-Glutamate (R02199, EC 2.6.1.42). Catalysed by branched-chain amino acid aminotransferase: Corgl_0086.

Compounds on the reference map, across all species
Acetyl-CoA; Thiamin diphosphate; Succinyl-CoA; Propanoyl-CoA; L-Leucine; 3-Methyl-2-oxobutanoic acid; Acetoacetate; L-Valine; 4-Methyl-2-oxopentanoate; Acetoacetyl-CoA; 2-Methyl-3-oxopropanoate; (S)-3-Hydroxy-3-methylglutaryl-CoA; L-Isoleucine; 2-Methylpropanoyl-CoA; (S)-3-Methyl-2-oxopentanoic acid; (S)-Methylmalonyl-CoA; (R)-3-Amino-2-methylpropanoate; (R)-Methylmalonyl-CoA; Methylmalonate; 3-Methylbutanoyl-CoA; 3-Methylcrotonyl-CoA; 3-Methylglutaconyl-CoA; L-3-Aminoisobutanoate; 2-Methylacetoacetyl-CoA; 2-Methylbut-2-enoyl-CoA; 2-Methylprop-2-enoyl-CoA; (2S,3S)-3-Hydroxy-2-methylbutanoyl-CoA; Branched chain fatty acid; 3-Hydroxyisovaleryl-CoA; (S)-3-Hydroxyisobutyryl-CoA; (S)-3-Hydroxyisobutyrate; (S)-Methylmalonate semialdehyde; Enzyme N6-(lipoyl)lysine; Enzyme N6-(dihydrolipoyl)lysine; 3-Methyl-1-hydroxybutyl-ThPP; [Dihydrolipoyllysine-residue (2-methylpropanoyl)transferase] S-(3-methylbutanoyl)dihydrolipoyllysine; 2-Methyl-1-hydroxypropyl-ThPP; [Dihydrolipoyllysine-residue (2-methylpropanoyl)transferase] S-(2-methylpropanoyl)dihydrolipoyllysine; 2-Methyl-1-hydroxybutyl-ThPP; [Dihydrolipoyllysine-residue (2-methylpropanoyl)transferase] S-(2-methylbutanoyl)dihydrolipoyllysine; (S)-2-Methylbutanoyl-CoA; 3-Hydroxyisovalerate

Related pathways
- Citrate cycle (TCA cycle); Pyrimidine metabolism; Valine, leucine and isoleucine biosynthesis; Propanoate metabolism; Terpenoid backbone biosynthesis
